A KEGG organism pathway
Organism: Erigeron canadensis (horseweed) (Eukaryotes > Plants > Eudicots > Daisy family)
The steps and any description are KEGG's general ones. This genome's genes are matched to them by orthology.

Reaction sequence 1
1. D-Fructose 6-phosphate => D-Mannose 6-phosphate. D-Mannose 6-phosphate <=> D-Fructose 6-phosphate (R00772, EC 5.3.1.8). Catalysed by mannose-6-phosphate isomerase: 122578149, 122587307, 122601593.
2. D-Mannose 6-phosphate <=> D-Mannose 1-phosphate (R01818, EC 5.4.2.8). Catalysed by phosphomannomutase: 122592358.
3. D-Mannose 1-phosphate => GDP-mannose. GTP + D-Mannose 1-phosphate <=> Diphosphate + GDP-mannose (R00885, EC 2.7.7.13). Catalysed by mannose-1-phosphate guanylyltransferase: 122588453, 122588809, 122589047, 122603647.
4. GDP-mannose <=> GDP-L-galactose (R00889, EC 5.1.3.18). Catalysed by GDP-D-mannose 3', 5'-epimerase: 122599549.
5. GDP-L-galactose => beta-L-Galactose 1-phosphate. GDP-L-galactose + D-Mannose 1-phosphate <=> beta-L-Galactose 1-phosphate + GDP-mannose (R07678, EC 2.7.7.69). Catalysed by GDP-L-galactose phosphorylase: 122590672, 122611182.
6. beta-L-Galactose 1-phosphate => L-Galactose. beta-L-Galactose 1-phosphate + H2O <=> L-Galactose + Orthophosphate (R07674, EC 3.1.3.93). Catalysed by inositol-phosphate phosphatase / L-galactose 1-phosphate phosphatase: 122582030, 122587288; inositol-phosphate phosphatase / L-galactose 1-phosphate phosphatase / histidinol-phosphatase: 122599474.
7. L-Galactose => L-Galactono-1,4-lactone. L-Galactose + NAD+ <=> L-Galactono-1,4-lactone + NADH + H+ (R07675, EC 1.1.1.316). Catalysed by L-galactose dehydrogenase: 122600300.
8. L-Galactono-1,4-lactone => Ascorbate. L-Galactono-1,4-lactone + 2 Ferricytochrome c <=> Ascorbate + 2 Ferrocytochrome c + 2 H+ (R00640, EC 1.3.2.3). Catalysed by L-galactono-1,4-lactone dehydrogenase: 122581438.

Reaction sequence 2
1. myo-Inositol => D-Glucuronate. myo-Inositol + Oxygen <=> D-Glucuronate + H2O (R01184, EC 1.13.99.1). Catalysed by inositol oxygenase: 122587432, 122591319.
2. D-Glucuronate <=> D-Glucuronate 1-phosphate. ATP + D-Glucuronate <=> ADP + D-Glucuronate 1-phosphate (R01476, EC 2.7.1.43). Catalysed by glucuronokinase: 122578321.
3. D-Glucuronate 1-phosphate => UDP-glucuronate. UTP + D-Glucuronate 1-phosphate <=> Diphosphate + UDP-glucuronate (R01381, EC 2.7.7.64). Catalysed by UDP-sugar pyrophosphorylase: 122603150, 122609402.

Reaction sequence 3
1. UDP-glucose => UDP-glucuronate. UDP-glucose + H2O + 2 NAD+ <=> UDP-glucuronate + 2 NADH + 2 H+ (R00286, EC 1.1.1.22). Catalysed by UDPglucose 6-dehydrogenase: 122578559, 122586899, 122589634, 122603501, 122607535, 122611099.
2. UDP-glucuronate <=> UDP-D-galacturonate (R01385, EC 5.1.3.6). Catalysed by UDP-glucuronate 4-epimerase: 122578561, 122592612, 122592752, 122596162, 122598198, 122600418, 122600509, 122602982.

Further reactions
  D-Glucuronate <=> L-Gulonate. L-Gulonate + NADP+ <=> D-Glucuronate + NADPH + H+ (R01481, EC 1.1.1.2). Catalysed by alcohol dehydrogenase (NADP+): 122579202, 122582724, 122592456, 122595543.
  L-Gulono-1,4-lactone => L-xylo-Hexulonolactone. L-Gulono-1,4-lactone + Oxygen <=> L-xylo-Hexulonolactone + Hydrogen peroxide (R03184, EC 1.1.3.8). Catalysed by L-gulonolactone oxidase: 122598455, 122610424.
  D-Glucuronolactone <=> D-Glucarate. D-Glucuronolactone + NAD+ + 2 H2O <=> D-Glucarate + NADH + H+ (R02957, EC 1.2.1.3). Catalysed by aldehyde dehydrogenase (NAD+): 122586897, 122587403, 122603686, 122603800, 122606729, 122608660, 122611263; aldehyde dehydrogenase family 7 member A1: 122595135.
  2,5-Dioxopentanoate <=> 2-Oxoglutarate. 2,5-Dioxopentanoate + NADP+ + H2O <=> 2-Oxoglutarate + NADPH + H+ (R00264, EC 1.2.1.3). Catalysed by aldehyde dehydrogenase (NAD+): 122586897, 122587403, 122603686, 122603800, 122606729, 122608660, 122611263.
  Ascorbate => Dehydroascorbate. Oxygen + 2 Ascorbate <=> 2 Dehydroascorbate + 2 H2O (R00068, EC 1.10.3.3). Catalysed by L-ascorbate oxidase: 122592697, 122605825.
  Dehydroascorbate <=> Ascorbate. Dehydroascorbate + 2 Glutathione <=> Glutathione disulfide + Ascorbate (R01108, EC 1.8.5.1). Catalysed by glutathione dehydrogenase/transferase: 122585089, 122603356, 122603675.
  Monodehydroascorbate => Ascorbate. NAD+ + 2 Ascorbate <=> NADH + 2 Monodehydroascorbate + H+ (R00095, EC 1.6.5.4). Catalysed by monodehydroascorbate reductase (NADH): 122580018, 122583687, 122599265, 122599636, 122605139.
  Ascorbate => Dehydroascorbate. Ascorbate + 2 Ferricytochrome c <=> Dehydroascorbate + 2 Ferrocytochrome c + 2 H+ (R07679, EC 1.3.2.3). Catalysed by L-galactono-1,4-lactone dehydrogenase: 122581438.
  Ascorbate => Monodehydroascorbate. 2 Ascorbate + Hydrogen peroxide <=> 2 Monodehydroascorbate + 2 H2O (R09540, EC 1.11.1.11). Catalysed by L-ascorbate peroxidase: 122590766, 122602698, 122607341, 122609751, 122610025, 122611228.
  GDP-mannose <=> GDP-L-gulose (R07672, EC 5.1.3.18). Catalysed by GDP-D-mannose 3', 5'-epimerase: 122599549.
  GDP-L-gulose <=> GDP-L-galactose (R07673, EC 5.1.3.-). Catalysed by GDP-D-mannose 3', 5'-epimerase: 122599549.
  L-Galactonate <=> D-Galacturonate. L-Galactonate + NADP+ <=> D-Galacturonate + NADPH + H+ (R07676, EC 1.1.1.365). Catalysed by D-galacturonate reductase: 122578637, 122581227, 122586087, 122608799, 122610221.

This pathway is Ascorbate and aldarate metabolism - Erigeron canadensis (horseweed).
KEGG pathway ecad00053
Class: Metabolism > Carbohydrate metabolism

Modules complete in this genome
  Ascorbate biosynthesis, plants, fructose-6P => ascorbate (M00114)
  UDP-GlcA/GalA biosynthesis, UDP-Glc => UDP-GlcA => UDP-GalA (M00999)
  UDP-GlcA biosynthesis, myo-inositol => GlcA => UDP-GlcA (M00994)
